Protein glycosylation in Acaryochloris thomasi RCC1774

Class: Protein modification. Proteins placed by automatic annotation (unreviewed entries).

Other members. Genes: pmt (C1752_06660, A0A2W1JQ68)
